Chromatin organisation > nucleosome remodeling > ISWI chromatin remodeling complexes > ISWI-CDD complex > component DDR
Cucumis sativus, MapMan bin assignment (MapMan store resource 536)

Identifier: 12.4.2.4.1
Parent bin: Chromatin organisation > nucleosome remodeling > ISWI chromatin remodeling complexes > ISWI-CDD complex

Genes assigned to this bin (3):
- csav3_1g002000
- csav3_4g008820
- csav3_3g046840
